Pathway: Lipoic acid metabolism - Candidatus Gromoviella agglomerans
KEGG pathway gagg00785
Organism: Candidatus Gromoviella agglomerans (Prokaryotes > Bacteria > Alphaproteobacteria > Gromoviella)
Genes are placed on KEGG's reference pathway by orthology. The organism may not use every step.
Class: Metabolism > Metabolism of cofactors and vitamins

Pyruvate oxidation, pyruvate => acetyl-CoA (module M00307, complete in this genome):
Step 1: Pyruvate + Thiamin diphosphate => 2-(alpha-Hydroxyethyl)thiamine diphosphate. Pyruvate + Thiamin diphosphate <=> 2-(alpha-Hydroxyethyl)thiamine diphosphate + CO2 (R00014, EC 1.2.4.1). Catalysed by pyruvate dehydrogenase E1 component subunit alpha: Gromo_00195; pyruvate dehydrogenase E1 component subunit beta: Gromo_00196.
Step 2: 2-(alpha-Hydroxyethyl)thiamine diphosphate + Enzyme N6-(lipoyl)lysine <=> [Dihydrolipoyllysine-residue acetyltransferase] S-acetyldihydrolipoyllysine + Thiamin diphosphate (R03270, EC 1.2.4.1). Catalysed by pyruvate dehydrogenase E1 component subunit alpha: Gromo_00195; pyruvate dehydrogenase E1 component subunit beta: Gromo_00196.
Step 3: [Dihydrolipoyllysine-residue acetyltransferase] S-acetyldihydrolipoyllysine => Acetyl-CoA + Enzyme N6-(dihydrolipoyl)lysine. Acetyl-CoA + Enzyme N6-(dihydrolipoyl)lysine <=> CoA + [Dihydrolipoyllysine-residue acetyltransferase] S-acetyldihydrolipoyllysine (R02569, EC 2.3.1.12). Catalysed by pyruvate dehydrogenase E2 component (dihydrolipoyllysine-residue acetyltransferase): Gromo_00075.
- Alternative to steps 1-3: Pyruvate => Acetyl-CoA. Pyruvate + CoA + NAD+ <=> Acetyl-CoA + CO2 + NADH + H+ (R00209, EC 1.2.1.104). Catalysed by pyruvate dehydrogenase E1 component subunit alpha: Gromo_00195; pyruvate dehydrogenase E1 component subunit beta: Gromo_00196; dihydrolipoyl dehydrogenase: Gromo_00064; pyruvate dehydrogenase E2 component (dihydrolipoyllysine-residue acetyltransferase): Gromo_00075.
Step 4: Enzyme N6-(dihydrolipoyl)lysine <=> Enzyme N6-(lipoyl)lysine. Enzyme N6-(dihydrolipoyl)lysine + NAD+ <=> Enzyme N6-(lipoyl)lysine + NADH + H+ (R07618, EC 1.8.1.4). Catalysed by dihydrolipoyl dehydrogenase: Gromo_00064.

Lipoic acid biosynthesis, plants and bacteria, octanoyl-ACP => dihydrolipoyl-E2/H (module M00881, complete in this genome):
Step 1: Octanoyl-[acp] => [Lipoyl-carrier protein E2]-N6-octanoyl-L-lysine. Octanoyl-[acp] + Lipoyl-carrier protein E2 <=> [Lipoyl-carrier protein E2]-N6-octanoyl-L-lysine + Acyl-carrier protein (R12427, EC 2.3.1.181). Catalysed by lipoyl(octanoyl) transferase: Gromo_00539.
Step 2: [Lipoyl-carrier protein E2]-N6-octanoyl-L-lysine => Enzyme N6-(dihydrolipoyl)lysine. [Lipoyl-carrier protein E2]-N6-octanoyl-L-lysine + [Fe-S] cluster scaffold protein carrying a [4Fe-4S]2+ cluster + 2 S-Adenosyl-L-methionine + 2 Reduced [2Fe-2S] ferredoxin + 8 H+ <=> Enzyme N6-(dihydrolipoyl)lysine + [Fe-S] cluster scaffold protein + 2 Hydrogen sulfide + 4 Fe2+ + 2 L-Methionine + 2 5'-Deoxyadenosine + 2 Oxidized [2Fe-2S] ferredoxin (R12423, EC 2.8.1.8). Catalysed by lipoyl synthase: Gromo_00444.
Step 3: From the substrate of step 1: Octanoyl-[acp] => [Glycine cleavage system H]-N6-octanoyl-L-lysine. Octanoyl-[acp] + Glycine cleavage system H <=> [Glycine cleavage system H]-N6-octanoyl-L-lysine + Acyl-carrier protein (R12428, EC 2.3.1.181). Catalysed by lipoyl(octanoyl) transferase: Gromo_00539.
Step 4: [Glycine cleavage system H]-N6-octanoyl-L-lysine => Dihydrolipoylprotein. [Glycine cleavage system H]-N6-octanoyl-L-lysine + [Fe-S] cluster scaffold protein carrying a [4Fe-4S]2+ cluster + 2 S-Adenosyl-L-methionine + 2 Reduced [2Fe-2S] ferredoxin + 8 H+ <=> Dihydrolipoylprotein + [Fe-S] cluster scaffold protein + 2 Hydrogen sulfide + 4 Fe2+ + 2 L-Methionine + 2 5'-Deoxyadenosine + 2 Oxidized [2Fe-2S] ferredoxin (R12424, EC 2.8.1.8). Catalysed by lipoyl synthase: Gromo_00444.

Further reactions:
- Dihydrolipoylprotein <=> Lipoylprotein. Dihydrolipoylprotein + NAD+ <=> Lipoylprotein + NADH + H+ (R03815, EC 1.8.1.4). Catalysed by dihydrolipoyl dehydrogenase: Gromo_00064.

Modules complete in this genome:
- Pyruvate oxidation, pyruvate => acetyl-CoA (M00307)
- Lipoic acid biosynthesis, plants and bacteria, octanoyl-ACP => dihydrolipoyl-E2/H (M00881)
